# Mismatch repair - Naumovozyma dairenensis
KEGG pathway ndi03430
Organism: Naumovozyma dairenensis (Eukaryotes > Fungi > Ascomycetes > Saccharomycetes)
Derived from the reference map by orthology, which does not show that the pathway is active here.
Class: Genetic Information Processing > Replication and repair

DNA mismatch repair (MMR) is a highly conserved biological pathway that plays a key role in maintaining genomic stability. MMR corrects DNA mismatches generated during DNA replication, thereby preventing mutations from becoming permanent in dividing cells. MMR also suppresses homologous recombination and was recently shown to play a role in DNA damage signaling. Defects in MMR are associated with genome-wide instability, predisposition to certain types of cancer including HNPCC, resistance to certain chemotherapeutic agents, and abnormalities in meiosis and sterility in mammalian systems. The Escherichia coli MMR pathway has been extensively studied and is well characterized. In E. coli, the mismatch-activated MutS-MutL-ATP complex licenses MutH to incise the nearest unmethylated GATC sequence. UvrD and an exonuclease generate a gap. This gap is filled by pol III and DNA ligase. The GATC sites are then methylated by Dam. Several human MMR proteins have been identified based on their homology to E. coli MMR proteins. These include human homologs of MutS and MutL. Although E. coli MutS and MutL proteins are homodimers, human MutS and MutL homologs are heterodimers. The role of hemimethylated dGATC sites as a signal for strand discrimination is not conserved from E. coli to human. Human MMR is presumed to be nick-directed in vivo, and is thought to discriminate daughter and template strands using a strand-specific nick.

## Genes
NDAI0G05500 (NDAI_0G05500): hypothetical protein [K03657; EC 5.6.2.4]
NDAI0F02510 (NDAI_0F02510): hypothetical protein [K10858]
NDAI0H03230 (NDAI_0H03230): hypothetical protein [K08734]
NDAI0J01520 (NDAI_0J01520): hypothetical protein [K08737]
NDAI0G05110 (NDAI_0G05110): hypothetical protein [K08735]
NDAI0I00260 (NDAI_0I00260): hypothetical protein [K08736]
NDAI0K01290 (NDAI_0K01290): hypothetical protein [K08739]
NDAI0E01440 (NDAI_0E01440): hypothetical protein [K10754]
